L-arginine biosynthesis in Roseimaritima multifibrata

Class: Amino-acid biosynthesis. Proteins placed by automatic annotation (unreviewed entries).

Sub-pathway: N(2)-acetyl-L-ornithine from L-glutamate
Step 1 of 4: amino-acid N-acetyltransferase (EC 2.3.1.1); glutamate N-acetyltransferase (EC 2.3.1.35). Genes: argJ (FF011L_29600, A0A517MH23)
  L-glutamate + acetyl-CoA = N-acetyl-L-glutamate + CoA + H(+) [RHEA:24292]
  N(2)-acetyl-L-ornithine + L-glutamate = N-acetyl-L-glutamate + L-ornithine [RHEA:15349]
Step 2 of 4: acetylglutamate kinase (EC 2.7.2.8). Genes: argB (FF011L_43070, A0A517MKY8)
  N-acetyl-L-glutamate + ATP = N-acetyl-L-glutamyl 5-phosphate + ADP [RHEA:14629]
Step 3 of 4: N-acetyl-gamma-glutamyl-phosphate reductase (EC 1.2.1.38). Genes: argC (FF011L_10700, A0A517MBR3)
  N-acetyl-L-glutamate 5-semialdehyde + phosphate + NADP(+) = N-acetyl-L-glutamyl 5-phosphate + NADPH + H(+) [RHEA:21588]

Sub-pathway: carbamoyl phosphate from bicarbonate
Step 1 of 1: carbamoyl-phosphate synthase (glutamine-hydrolyzing) (EC 6.3.5.5). Genes: carA (FF011L_00820, A0A517M8Y8)
  hydrogencarbonate + L-glutamine + 2 ATP + H2O = carbamoyl phosphate + L-glutamate + 2 ADP + phosphate + 2 H(+) [RHEA:18633]
  L-glutamine + H2O = L-glutamate + NH4(+) [RHEA:15889]
Step 1 of 1: carbamoyl-phosphate synthase (glutamine-hydrolyzing) (EC 6.3.5.5); carbamoyl-phosphate synthase (ammonia) (EC 6.3.4.16). Genes: carB (FF011L_17240, A0A517MDK3)
  hydrogencarbonate + L-glutamine + 2 ATP + H2O = carbamoyl phosphate + L-glutamate + 2 ADP + phosphate + 2 H(+) [RHEA:18633]
  hydrogencarbonate + NH4(+) + 2 ATP = carbamoyl phosphate + 2 ADP + phosphate + 2 H(+) [RHEA:18029]

Sub-pathway: L-arginine from L-ornithine and carbamoyl phosphate
Step 2 of 3: argininosuccinate synthase (EC 6.3.4.5). Genes: argG (FF011L_46020, A0A517MLP5)
  L-citrulline + L-aspartate + ATP = 2-(N(omega)-L-arginino)succinate + AMP + diphosphate + H(+) [RHEA:10932]
Step 3 of 3: argininosuccinate lyase (EC 4.3.2.1). Genes: argH (FF011L_39300, A0A517MJT6)
  2-(N(omega)-L-arginino)succinate = fumarate + L-arginine [RHEA:24020]
